EMBL GEMs Effusibacillus pohliae DSM 22757: Exchange and demand reactions
Organism: Effusibacillus pohliae DSM 22757
166 reactions.

Boundary reactions, extracellular space, both ways: D-Glucose; H2O; 2',3'-Cyclic AMP; 2',3'-Cyclic CMP; 2',3'-Cyclic GMP; 2',3'-Cyclic UMP; 2-Dehydro-D-gluconate; H+; 2-Phosphoglycolate; 3,4-Dihydroxybenzoate; L-Leucine; 3'-AMP; 3'-cmp; 3'-GMP; 3 Hydroxyphenylacetic acid; 3-Methylbutanoic acid; L-alanine-D-glutamate-meso-2,6-diaminoheptanedioate; 3'-UMP; 4-Hydroxybenzaldehyde; 4-Hydroxybenzoate; L-Alanine; Chloride; L-Arabinose; L Arabinitol; Acetoacetate; Acetaldehyde; Acetate; Phosphate; Adenosine; Ammonium; Adenine; L-Malate; D-Alanyl-D-alanine; L-Cysteine; D-Alanine; L-Glutamine; L-Threonine; L-Arginine; Cys-Gly; Maltose; Amylose (n=300 repeat units, alpha-1,4-glc); N-Acetyl-D-glucosamine(anhydrous)N-Acetylmuramic acid; D Arabinose; Fe3+; L-Lysine; L-Aspartate; Potassium; L-Proline; Methanol; Butanesulfonate; Butanesulfonate; Butyrate (n-C4:0); Benzaldehyde; Benzoate; Calcium; 1,5-Diaminopentane; Citrate; Magnesium; Mn2+; Co2+; Zinc; Succinate; Formate; Oxalate; CO2; Cu2+; Cu+; O2; L-Glutamate; Decanoate (n-C10:0); D-Lactate; Deoxyribose; D-Galacturonate; Ethanolamine; Ethanesulfonate; Ethanesulfonate; Ethanol; H2; Fe2+; Enterochelin; Fe-enterobactin; D-Fructose; Fumarate; Sn-Glycero-3-phosphocholine; D-Galactose; Beta D-Galactose; Galactitol; Reduced glutathione; D-Glucarate; D-Glucuronate; Glycerol 3-phosphate; Glycine betaine; Glycolate; Glycogen (n=1500 repeat units) (glc alpha 1,4/6 glc); Glycerol; Oxidized glutathione; Hydrogen peroxide; Guanine; Hydrogen sulfide; Protoheme; Hexanesulfonate; L-Histidine; 4-Hydroxyphenylacetate; Hypoxanthine; Taurine; L-Isoleucine; Isethionic acid; Isethionate; L-Lactate; D-Malate; Maltoheptaose; D-Mannose; Mannotetraose; Two linked disacharide pentapeptide murein units (uncrosslinked, middle of chain); Two disacharide linked murein units, pentapeptide crosslinked tetrapeptide (A2pm->D-ala) (middle of chain); Two disacharide linked murein units, pentapeptide corsslinked tripeptide (A2pm->A2pm) (middle of chain); Three linked disacharide pentapeptide murein units (uncrosslinked, middle of chain); Three disacharide linked murein units (pentapeptide crosslinked tetrapeptide (A2pm->D-ala) tetrapeptide corsslinked tetrapeptide (A2pm->D-ala)) (middle of chain); Two disacharide linked murein units, tetrapeptide corsslinked tetrapeptide (A2pm->D-ala) (middle of chain); Three disacharide linked murein units (tetrapeptide crosslinked tetrapeptide (A2pm->D-ala) & tetrapeptide corsslinked tetrapeptide (A2pm->D-ala)) (middle of chain); Two linked disacharide pentapeptide and tetrapeptide murein units (uncrosslinked, middle of chain); Two linked disacharide tetrapeptide murein units (uncrosslinked, middle of chain); Two linked disacharide tetrapeptide and tripeptide murein units (uncrosslinked, middle of chain); Two linked disacharide pentapeptide and tripeptide murein units (uncrosslinked, middle of chain); Melibiose; L-Methionine; Molybdate; Undecaprenyl-diphospho-N-acetylmuramoyl-(N-acetylglucosamine)-L-ala-D-glu-meso-2,6-diaminopimeloyl-D-ala-D-ala; Undecaprenyl diphosphate; Methanesulfonate; Nitrite; Nitrate; Oxaloacetate; Octanoate (n-C8:0); Orotate; Phenylacetic acid; (R)-Pantothenate; Propionate (n-C3:0); Phenylpropanoate; L-Prolinylglycine; Putrescine; Pyruvate; Sulfate; L-Valine; Raffinose; Spermidine; D-Ribose; Sulfite; Sulfur; Sulfoacetate.

Boundary reactions, extracellular space, both ways: Sulfoacetate; L-tartrate; Trimethylamine; Trimethylamine N-oxide; Toluene; Trehalose; Thiosulfate; Undecaprenyl phosphate; Uracil; D-Xylose.

Boundary reactions, cytosol, leaves the system: P-Cresol; 4-Hydroxy-benzyl alcohol; 5'-deoxyribose; Bis-molybdopterin guanine dinucleotide; Lipoate (protein bound); Siroheme.